Organism: Jeotgalibacillus salarius. Proteins placed by automatic annotation (unreviewed entries).

Sub-pathway: phenylpyruvate from prephenate
Step 1 of 1: prephenate dehydratase (EC 4.2.1.51). Genes: pheA (E2626_10265, A0A4Y8LHR8)
  prephenate + H(+) = 3-phenylpyruvate + CO2 + H2O [RHEA:21648]

Pathway: L-phenylalanine biosynthesis (amino-acid biosynthesis) in Jeotgalibacillus salarius.
